A KEGG organism pathway
Organism: Mycobacterium paraintracellulare (Prokaryotes > Bacteria > Actinomycetota > Mycobacterium)
Derived from the reference map by orthology, which does not show that the pathway is active here.

[Reactions]
alpha-Aminopropiononitrile => Alanine. alpha-Aminopropiononitrile + 2 H2O <=> Alanine + Ammonia (R03542, EC 3.5.5.1). Catalysed by nitrilase: OCQ_41590.
gamma-Amino-gamma-cyanobutanoate => Glutamate. gamma-Amino-gamma-cyanobutanoate + 2 H2O <=> Glutamate + Ammonia (R01887, EC 3.5.5.1). Catalysed by nitrilase: OCQ_41590.
L-Asparagine => L-Aspartate. L-Asparagine + H2O <=> L-Aspartate + Ammonia (R00485, EC 3.5.1.1). Catalysed by L-asparaginase: OCQ_31440.
3-Cyano-L-alanine => gamma-Glutamyl-beta-cyanoalanine. 3-Cyano-L-alanine + L-Glutamate <=> gamma-Glutamyl-beta-cyanoalanine + H2O (R03970, EC 2.3.2.2). Catalysed by gamma-glutamyltranspeptidase / glutathione hydrolase: OCQ_06270.
3-Aminopropiononitrile => gamma-Glutamyl-beta-aminopropiononitrile. 3-Aminopropiononitrile + L-Glutamate <=> gamma-Glutamyl-beta-aminopropiononitrile + H2O (R03971, EC 2.3.2.2). Catalysed by gamma-glutamyltranspeptidase / glutathione hydrolase: OCQ_06270.
Dhurrin => (S)-4-Hydroxymandelonitrile. Dhurrin + H2O <=> (S)-4-Hydroxymandelonitrile + beta-D-Glucose (R10035, EC 3.2.1.21). Catalysed by beta-glucosidase: OCQ_50120.
Glycine <=> L-Serine. 5,10-Methylenetetrahydrofolate + Glycine + H2O <=> Tetrahydrofolate + L-Serine (R00945, EC 2.1.2.1). Catalysed by glycine hydroxymethyltransferase: OCQ_11220.
Prunasin => Mandelonitrile. Prunasin + H2O <=> Mandelonitrile + D-Glucose (R02558, EC 3.2.1.21). Catalysed by beta-glucosidase: OCQ_50120.
Amygdalin => Prunasin. Prunasin + D-Glucose <=> Amygdalin + H2O (R02985, EC 3.2.1.21). Catalysed by beta-glucosidase: OCQ_50120.
Lotaustralin => (2R)-2-Hydroxy-2-methylbutanenitrile. Lotaustralin + H2O <=> (2R)-2-Hydroxy-2-methylbutanenitrile + beta-D-Glucose (R10039, EC 3.2.1.21). Catalysed by beta-glucosidase: OCQ_50120.
Linamarin => Acetone cyanohydrin. Linamarin + H2O <=> Acetone cyanohydrin + beta-D-Glucose (R10040, EC 3.2.1.21). Catalysed by beta-glucosidase: OCQ_50120.

Name of this pathway: Cyanoamino acid metabolism - Mycobacterium paraintracellulare
KEGG pathway mir00460
Class: Metabolism > Metabolism of other amino acids
